Organism: Homo sapiens
Evidence: text mining, prediction, high-throughput screens or automatic expansion of pathway diagrams; not curated as such by hand

Text-mined or predicted regulation:
Transcription factors without a cited paper, each regulates transcription of [this gene product]: AHR, MEIS1, NR2F1 [HOCOMOCO, ReMap, DoRothEA confidence C]; ARNT, BHLHE22, CLOCK, EHF, FLI1, HIF1A, HSF1, MYOD1, NCOA3, PAX8, PGR, ZNF143, ZNF592 [ReMap, DoRothEA confidence D]; CEBPA, E2F1, EGR1, ESR1, FOS, FOXA1, HNF4A, PRDM14, SOX2, STAT1, VDR [PAZAR, DoRothEA confidence D]; CTCF, MITF, TFAP2C [PAZAR, ReMap, DoRothEA confidence B]; MYC [JASPAR, ReMap, DoRothEA confidence C]

Target: PHACTR3
Identifier: Q96KR7
Protein name: Phosphatase and actin regulator 3